Virion - Herpesvirus - Trichomycterus rosablanca
KEGG pathway trn03266
Organism: Trichomycterus rosablanca (Eukaryotes > Animals > Fishes > Siluriformes)
The steps and any description are KEGG's general ones. This genome's genes are matched to them by orthology.
Class: Genetic Information Processing > Information processing in viruses

## Genes
ide (134315178): insulysin [K01408; EC 3.4.24.56]
134318011: tumor necrosis factor receptor superfamily member 14 [K05152]
134318013: tumor necrosis factor receptor superfamily member 14 [K05152]
134318261: tumor necrosis factor receptor superfamily member 14 [K05152]
nectin1b (134323667): poliovirus receptor-related protein 1 [K06081]
nectin1a (134330750): poliovirus receptor-related protein 1 [K06081]
itga5 (134333737): integrin alpha 5 [K06484]
itgb3b (134321716): integrin beta 3 [K06493]
itgb3a (134335912): integrin beta 3 [K06493]
134310315: poliovirus receptor-related protein 2 [K06531]
igf2r (134320905): insulin-like growth factor 2 receptor [K06564]
